Fatty acid biosynthesis - Corynebacterium uterequi
KEGG pathway cut00061
Organism: Corynebacterium uterequi (Prokaryotes > Bacteria > Actinomycetota > Corynebacterium)
Genes are placed on KEGG's reference pathway by orthology. The organism may not use every step.
Class: Metabolism > Lipid metabolism

Fatty acid biosynthesis, elongation (module M00083, complete in this genome):
1) Acetyl-[acyl-carrier protein] + Malonyl-[acyl-carrier protein] => Acetoacetyl-[acp]. Acetyl-[acyl-carrier protein] + Malonyl-[acyl-carrier protein] <=> Acetoacetyl-[acp] + CO2 + Acyl-carrier protein (R04355, EC 2.3.1.-). Catalysed by fatty acid synthase, bacteria type: CUTER_07030.
2) Acetoacetyl-[acp] <=> (3R)-3-Hydroxybutanoyl-[acyl-carrier protein]. (3R)-3-Hydroxybutanoyl-[acyl-carrier protein] + NADP+ <=> Acetoacetyl-[acp] + NADPH + H+ (R04533, EC 2.3.1.-). Catalysed by fatty acid synthase, bacteria type: CUTER_07030.
3) (3R)-3-Hydroxybutanoyl-[acyl-carrier protein] <=> But-2-enoyl-[acyl-carrier protein]. (3R)-3-Hydroxybutanoyl-[acyl-carrier protein] <=> But-2-enoyl-[acyl-carrier protein] + H2O (R04428, EC 2.3.1.-). Catalysed by fatty acid synthase, bacteria type: CUTER_07030.
4) But-2-enoyl-[acyl-carrier protein] <=> Butyryl-[acp]. Butyryl-[acp] + NAD+ <=> But-2-enoyl-[acyl-carrier protein] + NADH + H+ (R04429, EC 2.3.1.-). Catalysed by fatty acid synthase, bacteria type: CUTER_07030.
5) Butyryl-[acp] + Malonyl-[acyl-carrier protein] => 3-Oxohexanoyl-[acp]. Butyryl-[acp] + Malonyl-[acyl-carrier protein] <=> 3-Oxohexanoyl-[acp] + CO2 + Acyl-carrier protein (R04952, EC 2.3.1.-). Catalysed by fatty acid synthase, bacteria type: CUTER_07030.
6) 3-Oxohexanoyl-[acp] <=> (3R)-3-Hydroxyhexanoyl-[acyl-carrier protein]. (3R)-3-Hydroxyhexanoyl-[acyl-carrier protein] + NADP+ <=> 3-Oxohexanoyl-[acp] + NADPH + H+ (R04953, EC 2.3.1.-). Catalysed by fatty acid synthase, bacteria type: CUTER_07030.
7) (3R)-3-Hydroxyhexanoyl-[acyl-carrier protein] <=> trans-Hex-2-enoyl-[acp]. (3R)-3-Hydroxyhexanoyl-[acyl-carrier protein] <=> trans-Hex-2-enoyl-[acp] + H2O (R04954, EC 2.3.1.-). Catalysed by fatty acid synthase, bacteria type: CUTER_07030.
8) trans-Hex-2-enoyl-[acp] <=> Hexanoyl-[acp]. Hexanoyl-[acp] + NAD+ <=> trans-Hex-2-enoyl-[acp] + NADH + H+ (R04955, EC 2.3.1.-). Catalysed by fatty acid synthase, bacteria type: CUTER_07030.
9) Hexanoyl-[acp] + Malonyl-[acyl-carrier protein] => 3-Oxooctanoyl-[acp]. Hexanoyl-[acp] + Malonyl-[acyl-carrier protein] <=> 3-Oxooctanoyl-[acp] + CO2 + Acyl-carrier protein (R04957, EC 2.3.1.-). Catalysed by fatty acid synthase, bacteria type: CUTER_07030.
10) 3-Oxooctanoyl-[acp] <=> (3R)-3-Hydroxyoctanoyl-[acyl-carrier protein]. (3R)-3-Hydroxyoctanoyl-[acyl-carrier protein] + NADP+ <=> 3-Oxooctanoyl-[acp] + NADPH + H+ (R04536, EC 2.3.1.-). Catalysed by fatty acid synthase, bacteria type: CUTER_07030.
11) (3R)-3-Hydroxyoctanoyl-[acyl-carrier protein] <=> trans-Oct-2-enoyl-[acp]. (3R)-3-Hydroxyoctanoyl-[acyl-carrier protein] <=> trans-Oct-2-enoyl-[acp] + H2O (R04537, EC 2.3.1.-). Catalysed by fatty acid synthase, bacteria type: CUTER_07030.
12) trans-Oct-2-enoyl-[acp] <=> Octanoyl-[acp]. Octanoyl-[acp] + NAD+ <=> trans-Oct-2-enoyl-[acp] + NADH + H+ (R04958, EC 2.3.1.-). Catalysed by fatty acid synthase, bacteria type: CUTER_07030.
13) Octanoyl-[acp] + Malonyl-[acyl-carrier protein] => 3-Oxodecanoyl-[acp]. Octanoyl-[acp] + Malonyl-[acyl-carrier protein] <=> 3-Oxodecanoyl-[acp] + CO2 + Acyl-carrier protein (R04960, EC 2.3.1.-). Catalysed by fatty acid synthase, bacteria type: CUTER_07030.
14) 3-Oxodecanoyl-[acp] <=> (3R)-3-Hydroxydecanoyl-[acyl-carrier protein]. (3R)-3-Hydroxydecanoyl-[acyl-carrier protein] + NADP+ <=> 3-Oxodecanoyl-[acp] + NADPH (R04534, EC 2.3.1.-). Catalysed by fatty acid synthase, bacteria type: CUTER_07030.
15) (3R)-3-Hydroxydecanoyl-[acyl-carrier protein] <=> trans-Dec-2-enoyl-[acp]. (3R)-3-Hydroxydecanoyl-[acyl-carrier protein] <=> trans-Dec-2-enoyl-[acp] + H2O (R04535, EC 2.3.1.-). Catalysed by fatty acid synthase, bacteria type: CUTER_07030.
16) trans-Dec-2-enoyl-[acp] <=> Decanoyl-[acp]. Decanoyl-[acp] + NAD+ <=> trans-Dec-2-enoyl-[acp] + NADH + H+ (R04961, EC 2.3.1.-). Catalysed by fatty acid synthase, bacteria type: CUTER_07030.
17) Decanoyl-[acp] + Malonyl-[acyl-carrier protein] => 3-Oxododecanoyl-[acp]. Decanoyl-[acp] + Malonyl-[acyl-carrier protein] <=> 3-Oxododecanoyl-[acp] + CO2 + Acyl-carrier protein (R04963, EC 2.3.1.-). Catalysed by fatty acid synthase, bacteria type: CUTER_07030.
18) 3-Oxododecanoyl-[acp] <=> (3R)-3-Hydroxydodecanoyl-[acyl-carrier protein]. (3R)-3-Hydroxydodecanoyl-[acyl-carrier protein] + NADP+ <=> 3-Oxododecanoyl-[acp] + NADPH + H+ (R04964, EC 2.3.1.-). Catalysed by fatty acid synthase, bacteria type: CUTER_07030.
19) (3R)-3-Hydroxydodecanoyl-[acyl-carrier protein] <=> trans-Dodec-2-enoyl-[acp]. (3R)-3-Hydroxydodecanoyl-[acyl-carrier protein] <=> trans-Dodec-2-enoyl-[acp] + H2O (R04965, EC 2.3.1.-). Catalysed by fatty acid synthase, bacteria type: CUTER_07030.
20) trans-Dodec-2-enoyl-[acp] <=> Dodecanoyl-[acyl-carrier protein]. Dodecanoyl-[acyl-carrier protein] + NAD+ <=> trans-Dodec-2-enoyl-[acp] + NADH + H+ (R04724, EC 2.3.1.-). Catalysed by fatty acid synthase, bacteria type: CUTER_07030.
21) Dodecanoyl-[acyl-carrier protein] + Malonyl-[acyl-carrier protein] => 3-Oxotetradecanoyl-[acp]. Dodecanoyl-[acyl-carrier protein] + Malonyl-[acyl-carrier protein] <=> 3-Oxotetradecanoyl-[acp] + CO2 + Acyl-carrier protein (R04726, EC 2.3.1.-). Catalysed by fatty acid synthase, bacteria type: CUTER_07030.
22) 3-Oxotetradecanoyl-[acp] <=> (3R)-3-Hydroxytetradecanoyl-[acyl-carrier protein]. (3R)-3-Hydroxytetradecanoyl-[acyl-carrier protein] + NADP+ <=> 3-Oxotetradecanoyl-[acp] + NADPH + H+ (R04566, EC 2.3.1.-). Catalysed by fatty acid synthase, bacteria type: CUTER_07030.
23) (3R)-3-Hydroxytetradecanoyl-[acyl-carrier protein] <=> trans-Tetradec-2-enoyl-[acp]. (3R)-3-Hydroxytetradecanoyl-[acyl-carrier protein] <=> trans-Tetradec-2-enoyl-[acp] + H2O (R04568, EC 2.3.1.-). Catalysed by fatty acid synthase, bacteria type: CUTER_07030.
24) trans-Tetradec-2-enoyl-[acp] <=> Tetradecanoyl-[acp]. Tetradecanoyl-[acp] + NAD+ <=> trans-Tetradec-2-enoyl-[acp] + NADH + H+ (R04966, EC 2.3.1.-). Catalysed by fatty acid synthase, bacteria type: CUTER_07030.
25) Tetradecanoyl-[acp] + Malonyl-[acyl-carrier protein] => 3-Oxohexadecanoyl-[acp]. Tetradecanoyl-[acp] + Malonyl-[acyl-carrier protein] <=> 3-Oxohexadecanoyl-[acp] + CO2 + Acyl-carrier protein (R04968, EC 2.3.1.-). Catalysed by fatty acid synthase, bacteria type: CUTER_07030.
26) 3-Oxohexadecanoyl-[acp] <=> (3R)-3-Hydroxypalmitoyl-[acyl-carrier protein]. (3R)-3-Hydroxypalmitoyl-[acyl-carrier protein] + NADP+ <=> 3-Oxohexadecanoyl-[acp] + NADPH + H+ (R04543, EC 2.3.1.-). Catalysed by fatty acid synthase, bacteria type: CUTER_07030.
27) (3R)-3-Hydroxypalmitoyl-[acyl-carrier protein] <=> trans-Hexadec-2-enoyl-[acp]. (3R)-3-Hydroxypalmitoyl-[acyl-carrier protein] <=> trans-Hexadec-2-enoyl-[acp] + H2O (R04544, EC 2.3.1.-). Catalysed by fatty acid synthase, bacteria type: CUTER_07030.
28) trans-Hexadec-2-enoyl-[acp] <=> Hexadecanoyl-[acp]. Hexadecanoyl-[acp] + NAD+ <=> trans-Hexadec-2-enoyl-[acp] + NADH + H+ (R04969, EC 2.3.1.-). Catalysed by fatty acid synthase, bacteria type: CUTER_07030.

Fatty acid biosynthesis, initiation (module M00082, partly present):
1) Acetyl-CoA <=> Malonyl-CoA. ATP + Acetyl-CoA + HCO3- <=> ADP + Orthophosphate + Malonyl-CoA (R00742, EC 6.4.1.2). Catalysed by acetyl-CoA/propionyl-CoA/long-chain acyl-CoA carboxylase, biotin carboxylase, biotin carboxyl carrier protein: bccA (CUTER_02420), CUTER_07020.
2) Malonyl-CoA => Malonyl-[acyl-carrier protein]. Malonyl-CoA + Acyl-carrier protein <=> CoA + Malonyl-[acyl-carrier protein] (R01626, EC 2.3.1.-). Catalysed by fatty acid synthase, bacteria type: CUTER_07030.
3) From the substrate of step 1: Acetyl-CoA => Acetyl-[acyl-carrier protein]. Acetyl-CoA + Acyl-carrier protein <=> CoA + Acetyl-[acyl-carrier protein] (R01624, EC 2.3.1.-). Catalysed by fatty acid synthase, bacteria type: CUTER_07030.
4) Acetyl-[acyl-carrier protein] + Malonyl-[acyl-carrier protein] => Acetoacetyl-[acp]. Reaction R04355 (CUTER_07030), as in step 1 of module M00083.

Further reactions:
- Hexadecanoic acid => Palmitoyl-CoA. ATP + Hexadecanoic acid + CoA <=> AMP + Palmitoyl-CoA + Diphosphate (R01280, EC 6.2.1.3). Catalysed by long-chain-fatty-acid---CoA ligase: fadD3 (CUTER_01175), fadD15 (CUTER_08010).
- Hexadecanoyl-[acp] + Malonyl-[acyl-carrier protein] => 3-Oxostearoyl-[acp]. Hexadecanoyl-[acp] + Malonyl-[acyl-carrier protein] <=> 3-Oxostearoyl-[acp] + Acyl-carrier protein + CO2 (R07762, EC 2.3.1.-). Catalysed by fatty acid synthase, bacteria type: CUTER_07030.
- 3-Oxostearoyl-[acp] <=> (3R)-3-Hydroxyoctadecanoyl-[acyl-carrier protein]. 3-Oxostearoyl-[acp] + NADPH + H+ <=> (3R)-3-Hydroxyoctadecanoyl-[acyl-carrier protein] + NADP+ (R07763, EC 2.3.1.-). Catalysed by fatty acid synthase, bacteria type: CUTER_07030.
- (3R)-3-Hydroxyoctadecanoyl-[acyl-carrier protein] <=> (2E)-Octadecenoyl-[acp]. (3R)-3-Hydroxyoctadecanoyl-[acyl-carrier protein] <=> (2E)-Octadecenoyl-[acp] + H2O (R07764, EC 2.3.1.-). Catalysed by fatty acid synthase, bacteria type: CUTER_07030.
- (2E)-Octadecenoyl-[acp] <=> Octadecanoyl-[acyl-carrier protein]. (2E)-Octadecenoyl-[acp] + NADH + H+ <=> Octadecanoyl-[acyl-carrier protein] + NAD+ (R07765, EC 2.3.1.-). Catalysed by fatty acid synthase, bacteria type: CUTER_07030.
- Hexadecanoyl-[acp] => Palmitoyl-CoA. Hexadecanoyl-[acp] + CoA <=> Palmitoyl-CoA + Acyl-carrier protein (R10700, EC 2.3.1.-). Catalysed by fatty acid synthase, bacteria type: CUTER_07030.
- Long-chain fatty acid => Long-chain acyl-CoA. ATP + Long-chain fatty acid + CoA <=> AMP + Diphosphate + Long-chain acyl-CoA (R00390, EC 6.2.1.3). Catalysed by long-chain-fatty-acid---CoA ligase: fadD3, fadD15.
- Malonyl-CoA + Acetyl-CoA => Long-chain acyl-CoA. Acetyl-CoA + n Malonyl-CoA + n NADPH + n NADH + 2n H+ <=> Long-chain acyl-CoA + n CoA + n CO2 + n NADP+ + n NAD+ + n H2O (R12328, EC 2.3.1.-). Catalysed by fatty acid synthase, bacteria type: CUTER_07030.

Other genes on the map:
- CUTER_07825: acyl carrier protein [K02078]

Modules complete in this genome:
- beta-Oxidation, acyl-CoA synthesis (M00086)
- Fatty acid biosynthesis, elongation (M00083)
